Alanine and Aspartate Metabolism in Halanaerobium saccharolyticum subsp saccharolyticum DSM 6643 type strain DSM 6643
Subsystem of EMBL GEMs Halanaerobium saccharolyticum subsp saccharolyticum DSM 6643 type strain DSM 6643, a genome-scale metabolic model of Halanaerobium saccharolyticum subsp saccharolyticum DSM 6643 type strain DSM 6643. It holds 5 reactions and 10 genes.
The model file names no subsystems; reactions are grouped by the subsystem or pathway that their identifiers have in BiGG, VMH, KEGG or MetaCyc, so a group may be only a fragment of its pathway.

- L-Alanine <-> D-Alanine in the cytosol. Alanine racemase (EC 5.1.1.1), encoded by WP_005488250.1.
- 2-Oxoglutarate + L-Alanine <-> L-Glutamate + Pyruvate in the cytosol. L-alanine transaminase (EC 2.6.1.2), encoded by WP_005486941.1 or WP_005489056.1 or WP_005489977.1.
- 2-Oxoglutarate + L-Aspartate <-> L-Glutamate + Oxaloacetate in the cytosol. Aspartate transaminase (EC 2.6.1.1), encoded by WP_005486941.1 or WP_005487308.1 or WP_005487498.1 or WP_005488242.1 or WP_005488673.1 or WP_005490338.1.
- L-Alanine + Oxaloacetate <-> L-Aspartate + Pyruvate in the cytosol. E L-alanine-alpha-keto acid aminotransferase (EC 2.6.1.12), encoded by WP_005487308.1.
- L-Aspartate -> Fumarate + Ammonium in the cytosol. L-aspartase (EC 4.3.1.1), encoded by WP_005487507.1.

Genes: WP_005488250.1, WP_005486941.1, WP_005489056.1, WP_005489977.1, WP_005487507.1, WP_005487308.1, WP_005487498.1, WP_005488242.1, WP_005488673.1, WP_005490338.1